# Carbohydrate metabolism > nucleotide sugar biosynthesis > UDP-D-galacturonic acid biosynthesis > UDP-D-glucuronic acid 4-epimerase

Organism: Aegilops tauschii
Source: MapMan bin assignment (PLAZA 5.0)

Genes assigned to this bin (5):
AET4Gv20565200, AET5Gv20655300, AET6Gv20871800, AET7Gv20384100, AET7Gv20631500

Identifier: 3.13.4.1
Parent bin: Carbohydrate metabolism > nucleotide sugar biosynthesis > UDP-D-galacturonic acid biosynthesis
